Organism: Sphingobium indicum UT26S. Proteins placed by automatic annotation (unreviewed entries).

Sub-pathway: L-glutamate 5-semialdehyde from L-glutamate
Step 1 of 2: glutamate 5-kinase (EC 2.7.2.11). Genes: proB (SJA_C1-27250, D4Z4M7)
  L-glutamate + ATP = L-glutamyl 5-phosphate + ADP [RHEA:14877]
Step 2 of 2: glutamate-5-semialdehyde dehydrogenase (EC 1.2.1.41). Genes: proA (SJA_C1-33790, D4Z6I1)
  L-glutamate 5-semialdehyde + phosphate + NADP(+) = L-glutamyl 5-phosphate + NADPH + H(+) [RHEA:19541]

Sub-pathway: L-proline from L-glutamate 5-semialdehyde
Step 1 of 1: pyrroline-5-carboxylate reductase (EC 1.5.1.2). Genes: proC (SJA_C1-25680, D4Z470)
  L-proline + NADP(+) = (S)-1-pyrroline-5-carboxylate + NADPH + 2 H(+) [RHEA:14109]
  L-proline + NAD(+) = (S)-1-pyrroline-5-carboxylate + NADH + 2 H(+) [RHEA:14105]

Pathway: L-proline biosynthesis (amino-acid biosynthesis) in Sphingobium indicum UT26S.
